MapMan bin: transport > calcium;redox
Species: Chlamydomonas reinhardtii
Database: MapMan bin assignment (MapMan 3, JGI v5.5)
Parent bin: transport
Child terms with annotated genes: transport > calcium;redox > glutaredoxins (2)

transport > calcium;redox > glutaredoxins (2):
CHLRE_07g325743v5, CHLRE_01g047800v5
